Organism: Hucho hucho. Proteins placed by automatic annotation (unreviewed entries).

Member: molybdopterin-synthase adenylyltransferase (EC 2.7.7.80); molybdopterin synthase sulfurtransferase (EC 2.8.1.11). Genes: MOCS3 (A0A4W5KKI1)
  [molybdopterin-synthase sulfur-carrier protein]-C-terminal Gly-Gly + ATP + H(+) = [molybdopterin-synthase sulfur-carrier protein]-C-terminal Gly-Gly-AMP + diphosphate [RHEA:43616]
  [molybdopterin-synthase sulfur-carrier protein]-C-terminal Gly-Gly-AMP + S-sulfanyl-L-cysteinyl-[cysteine desulfurase] + AH2 = [molybdopterin-synthase sulfur-carrier protein]-C-terminal-Gly-aminoethanethioate + L-cysteinyl-[cysteine desulfurase] + A + AMP + 2 H(+) [RHEA:48612]
Member: molybdopterin synthase sulfurtransferase (EC 2.8.1.11); molybdopterin-synthase adenylyltransferase (EC 2.7.7.80). Genes: MOCS3 (A0A4W5M694)
  [molybdopterin-synthase sulfur-carrier protein]-C-terminal Gly-Gly-AMP + S-sulfanyl-L-cysteinyl-[cysteine desulfurase] + AH2 = [molybdopterin-synthase sulfur-carrier protein]-C-terminal-Gly-aminoethanethioate + L-cysteinyl-[cysteine desulfurase] + A + AMP + 2 H(+) [RHEA:48612]
  [molybdopterin-synthase sulfur-carrier protein]-C-terminal Gly-Gly + ATP + H(+) = [molybdopterin-synthase sulfur-carrier protein]-C-terminal Gly-Gly-AMP + diphosphate [RHEA:43616]
Other members. Genes: CTU2 (A0A4W5JSZ9), URM1 (A0A4W5K6M8), ENSHHUG00000012698.1 (A0A4W5L4U3), ENSHHUG00000016941.1 (A0A4W5LLM6), ENSHHUG00000017405.1 (A0A4W5LQP7), CTU1 (A0A4W5MQC2), ENSHHUG00000031028.1 (A0A4W5NJC1), ENSHHUG00000034171.1 (A0A4W5NYQ3), ENSHHUG00000037093.1 (A0A4W5PKU1), ENSHHUG00000040028.1 (A0A4W5PT14), ENSHHUG00000043396.1 (A0A4W5Q9M8), ENSHHUG00000041917.1 (A0A4W5QBC5), ENSHHUG00000043215.1 (A0A4W5QIG5), ENSHHUG00000050153.1 (A0A4W5RKG4)

Pathway: 5-methoxycarbonylmethyl-2-thiouridine-tRNA biosynthesis (trna modification) in Hucho hucho.
